EMBL GEMs Corallococcus coralloides DSM 2259: TCA cycle
Organism: Corallococcus coralloides DSM 2259
3 reactions and 6 genes.
The model file names no subsystems; reactions are grouped by the subsystem or pathway that their identifiers have in BiGG, VMH, KEGG or MetaCyc, so a group may be only a fragment of its pathway.

1. Pyruvate carboxylase, EC 6.4.1.1
   ATP + Bicarbonate + Pyruvate -> ADP + H+ + Oxaloacetate + Phosphate  (cytosol)
   Genes: WP_014393922.1 or WP_014397483.1 or WP_014398873.1 or WP_014398874.1

2. Pyruvate dehydrogenase (dihydrolipoamide dehydrogenase) reversible, EC 1.8.1.4
   NAD+ + Dihydrolipoamide -> H+ + NADH + Lipoamide  (cytosol)
   Genes: WP_014396529.1

3. Oxoglutarate dehydrogenase (lipoamide), EC 1.2.4.2
   2-Oxoglutarate + H+ + Lipoamide <-> CO2 + S Succinyldihydrolipoamide  (cytosol)
   Genes: WP_014399357.1